Organism: Bradyrhizobium manausense. Proteins placed by automatic annotation (unreviewed entries).

Sub-pathway: formate from formaldehyde (glutathione route)
Step 1 of 3: S-(hydroxymethyl)glutathione synthase (EC 4.4.1.22). Genes: gfa (AOQ71_22045, A0A0R3DDT5)
  S-(hydroxymethyl)glutathione = glutathione + formaldehyde [RHEA:22488]

Pathway: formaldehyde degradation (one-carbon metabolism) in Bradyrhizobium manausense.
